One subsystem of EMBL GEMs Anaerovirgula multivorans SCA, a genome-scale metabolic model of Anaerovirgula multivorans SCA: 4 reactions and 12 genes.
The model file names no subsystems; reactions are grouped by the subsystem or pathway that their identifiers have in BiGG, VMH, KEGG or MetaCyc, so a group may be only a fragment of its pathway.

- CO2 + CoA + H+ + Ferredoxin (reduced form 4:2) + Methylcorrinoid iron sulfur protein => Acetyl-CoA + H2O + Ferredoxin (oxidized form 4:2) + Corrinoid Iron sulfur protein in the cytosol. CODH/Acetyl-CoA synthase (Wood-Ljundahl), encoded by WP_089284824.1 and WP_089284825.1 and WP_089284832.1 and WP_089284833.1 and WP_089284834.1 and WP_089284836.1 and WP_089284838.1 and WP_089284841.1.
- 5-Methyltetrahydrofolate + Corrinoid Iron sulfur protein <=> 5,6,7,8-Tetrahydrofolate + Methylcorrinoid iron sulfur protein in the cytosol. Methyltetrahydrofolate:corrinoid/iron-sulfur protein methyltransferase (MeTr), encoded by WP_089284835.1.
- H+ + 5,10-Methylenetetrahydrofolate + 2 NADH + Ferredoxin (oxidized form 4:2) <=> 5-Methyltetrahydrofolate + 2 NAD+ + Ferredoxin (reduced form 4:2) in the cytosol. 5,10-methylenetetrahydrofolate reductase (Ferredoxin) Electron bifurcating, encoded by WP_089284829.1 and WP_089284830.1.
- CO2 + H+ + Ferredoxin (reduced form 4:2) => Formate + Ferredoxin (oxidized form 4:2) in the cytosol. Formate Dehydrogenase(Ferredoxin dependent), encoded by WP_089281371.1.

Genes: WP_089284824.1, WP_089284825.1, WP_089284832.1, WP_089284833.1, WP_089284834.1, WP_089284836.1, WP_089284838.1, WP_089284841.1, WP_089281371.1, WP_089284835.1, WP_089284829.1, WP_089284830.1

Subsystem: Wood Ljungadhl Pathway